Cell cycle organisation > DNA replication > preinitiation > MCM replicative DNA helicase complex > component MCM7
Brassica napus, MapMan bin assignment (PLAZA 5.0)

Identifier: 13.2.1.2.6
Parent bin: Cell cycle organisation > DNA replication > preinitiation > MCM replicative DNA helicase complex

Genes assigned to this bin (4):
A03p31270, A09p01520, C03p38170, C09p01630
